# Protein homeostasis > autophagy

Organism: Chenopodium quinoa
Source: MapMan bin assignment (PLAZA 5.0)

Protein homeostasis > autophagy > initiation complex (15):
- LOC110717621 (autophagy-related protein 101-like)
- AUR62025776
- LOC110727238 (autophagy-related protein 13a-like)
- AUR62017926
- LOC110721898 (autophagy-related protein 11-like)
- LOC110731666 (serine/threonine-protein kinase ATG1a-like)
- LOC110714588 (serine/threonine-protein kinase ATG1a-like)
- LOC110682027 (autophagy-related protein 13b-like)
- AUR62043662
- AUR62017927
- AUR62028120
- LOC110682028 (serine/threonine-protein kinase ATG1t-like)
- LOC110715821 (autophagy-related protein 11-like)
- AUR62028910
- AUR62003832

Protein homeostasis > autophagy > nucleation complexes (12):
LOC110711688, LOC110689328, AUR62021323, LOC110713946, LOC110692274, LOC110717659, AUR62010880, AUR62021393, LOC110725151, LOC110714745, LOC110694176, LOC110708791

Protein homeostasis > autophagy > phagophore expansion (52):
- AUR62037480
- AUR62036593
- LOC110720947 (autophagy-related protein 8C)
- LOC110700326 (protein NBR1 homolog)
- AUR62009882
- LOC110727525 (ubiquitin-like-conjugating enzyme ATG10)
- AUR62005127
- LOC110717883 (autophagy-related protein 18d-like)
- AUR62001250
- AUR62017782
- LOC110739283 (autophagy-related protein 18a-like)
- AUR62023683
- AUR62022080
- AUR62010645
- LOC110727576 (protein NBR1 homolog)
- LOC110702496 (plant UBX domain-containing protein 8-like)
- LOC110734373 (autophagy-related protein 9-like)
- AUR62005184
- AUR62037479
- AUR62038995
- LOC110732938 (autophagy-related protein 9-like)
- AUR62012309
- AUR62016618
- LOC110699337 (uncharacterized LOC110699337)
- AUR62031177
- LOC110713880 (ATG8-interacting protein 2-like)
- LOC110727842 (autophagy-related protein 18a-like)
- LOC110717917 (autophagy-related protein 3)
- LOC110731326 (autophagy-related protein 8C-like)
- LOC110732768 (autophagy-related protein 8f)
- AUR62015639
- AUR62016617
- LOC110704637 (autophagy-related protein 8f)
- AUR62039769
- LOC110734219 (autophagy-related protein 8i-like)
- LOC110698588 (autophagy-related protein 2-like)
- LOC110736873 (autophagy-related protein 18a-like)
- AUR62038920
- LOC110731548 (ATG8-interacting protein 2-like)
- LOC110732959 (autophagy-related protein 8i-like)
- AUR62012715
- LOC110700264 (ubiquitin-like-conjugating enzyme ATG10)
- LOC110733135 (autophagy-related protein 9-like)
- AUR62000848
- AUR62015457
- LOC110717341 (cysteine protease ATG4-like)
- LOC110721910 (autophagy-related protein 18b-like)
- AUR62031662
- AUR62004772
- LOC110693135 (autophagy-related protein 18f-like)
- LOC110681878 (plant UBX domain-containing protein 7-like)
- AUR62015788

Identifier: 19.3
Parent bin: Protein homeostasis
Child terms with annotated genes: Protein homeostasis > autophagy > initiation complex (15); Protein homeostasis > autophagy > nucleation complexes (12); Protein homeostasis > autophagy > phagophore expansion (52)
